One subsystem of EMBL GEMs Ferrovum myxofaciens P3G, a genome-scale metabolic model of Ferrovum myxofaciens P3G: 3 reactions and 3 genes.
The model file names no subsystems; reactions are grouped by the subsystem or pathway that their identifiers have in BiGG, VMH, KEGG or MetaCyc, so a group may be only a fragment of its pathway.

1. Adenylate kinase
   CMP + CTP <=> 2 CDP  (cytosol)
   Genes: WP_031598196.1

2. Adenylate kinase
   CTP + DCMP <=> CDP + DCDP  (cytosol)
   Genes: WP_031598196.1

3. Sulfate adenylyltransferase, EC 2.7.7.4
   ATP + H+ + Sulfate => Adenosine 5'-phosphosulfate + Diphosphate  (cytosol)
   Genes: WP_031595275.1 and cysD [WP_035416915_1]

Genes: WP_031598196.1, WP_031595275.1, cysD

Subsystem: Nucleotides